Tetrahydrofolate interconversion in Streptomyces stelliscabiei

Class: One-carbon metabolism. Proteins placed by automatic annotation (unreviewed entries).

Member: glycine hydroxymethyltransferase (EC 2.1.2.1). Genes: glyA (H4687_005666, A0A8I0P929), glyA (H4687_006417, A0A8I0PES4), glyA (H4687_006539, A0A8I0TSS9)
  (6R)-5,10-methylene-5,6,7,8-tetrahydrofolate + glycine + H2O = (6S)-5,6,7,8-tetrahydrofolate + L-serine [RHEA:15481]
Member: methylenetetrahydrofolate reductase (NADH) (EC 1.5.1.54); methylenetetrahydrofolate reductase [NAD(P)H] (EC 1.5.1.20). Genes: H4687_002558 (A0A8I0P591)
  (6S)-5-methyl-5,6,7,8-tetrahydrofolate + NAD(+) = (6R)-5,10-methylene-5,6,7,8-tetrahydrofolate + NADH + H(+) [RHEA:19821]
Member: methylenetetrahydrofolate dehydrogenase (NADP(+)) (EC 1.5.1.5); methenyltetrahydrofolate cyclohydrolase (EC 3.5.4.9). Genes: folD (H4687_008433, A0A8I0PEX0), folD (H4687_000224, A0A8I0TM18)
  (6R)-5,10-methylene-5,6,7,8-tetrahydrofolate + NADP(+) = (6R)-5,10-methenyltetrahydrofolate + NADPH [RHEA:22812]
  (6R)-5,10-methenyltetrahydrofolate + H2O = (6R)-10-formyltetrahydrofolate + H(+) [RHEA:23700]
Member: methenyltetrahydrofolate cyclohydrolase (EC 3.5.4.9); methylenetetrahydrofolate dehydrogenase (NADP(+)) (EC 1.5.1.5). Genes: folD (H4687_005659, A0A8I0P745)
  (6R)-5,10-methenyltetrahydrofolate + H2O = (6R)-10-formyltetrahydrofolate + H(+) [RHEA:23700]
  (6R)-5,10-methylene-5,6,7,8-tetrahydrofolate + NADP(+) = (6R)-5,10-methenyltetrahydrofolate + NADPH [RHEA:22812]
Other members. Genes: H4687_008426 (A0A8I0PDX3)
